Organism: Accipiter nisus. Proteins placed by automatic annotation (unreviewed entries).

Sub-pathway: xanthine from guanine
Step 1 of 1: guanine deaminase (EC 3.5.4.3). Genes: ENSANIG00000017093.1 (A0A8B9NKL4)
  guanine + H2O + H(+) = xanthine + NH4(+) [RHEA:14665]

Pathway: guanine degradation (purine metabolism) in Accipiter nisus.
